One subsystem of AGORA2 Nocardioides massiliensis GD13, a genome-scale metabolic model of Nocardioides massiliensis GD13, version 2.01: 4 reactions and 2 genes.
Reactions are grouped by the subsystem they have in other AGORA2 strains.

1. a-galactosidase (melibiose), EC 3.2.1.22
   H2O + Melibiose => D-Galactose + D-glucose  (cytoplasm)
   Genes: Nocardioides_massiliensis_GD13.RAST.CDS.829
   MetaNetX MNXR93706

2. a-galactosidase (stachyose), EC 3.2.1.22
   H2O + Stachyose <=> D-Galactose + Raffinose  (cytoplasm)
   Genes: Nocardioides_massiliensis_GD13.RAST.CDS.829
   MetaNetX MNXR35877

3. Raffinose galactohydrolase, EC 3.2.1.22
   H2O + Raffinose => D-Galactose + Sucrose  (cytoplasm)
   Genes: Nocardioides_massiliensis_GD13.RAST.CDS.829
   MetaNetX MNXR32322

4. sucrose hydrolyzing enzyme, EC 3.2.1.26
   H2O + Sucrose => D-Fructose + D-glucose  (cytoplasm)
   Genes: Nocardioides_massiliensis_GD13.RAST.CDS.831
   MetaNetX MNXR93687

Genes: Nocardioides_massiliensis_GD13.RAST.CDS.829, Nocardioides_massiliensis_GD13.RAST.CDS.831

Subsystem: Plant polysaccharide degradation